MapMan bin: Lipid metabolism > glycerolipid metabolism > glycerolipid degradation > phospholipase activities > phospholipase A2 activities > phospholipase A2 (pPLA2-II)
Species: Physcomitrium patens
Database: MapMan bin assignment (MapMan store resource 542)
Identifier: 5.2.10.2.2.3
Parent bin: Lipid metabolism > glycerolipid metabolism > glycerolipid degradation > phospholipase activities > phospholipase A2 activities

Genes assigned to this bin (4):
- pp3c11_8750v3.1
- pp3c2_37630v3.1
- pp3c7_17000v3.1
- pp3c10_13540v3.1
